Tetrahydrofolate interconversion in Schistosoma curassoni

Class: One-carbon metabolism. Proteins placed by automatic annotation (unreviewed entries).

Member: glycine hydroxymethyltransferase (EC 2.1.2.1). Genes: SCUD_LOCUS14484 (A0A183KHI3)
  (6R)-5,10-methylene-5,6,7,8-tetrahydrofolate + glycine + H2O = (6S)-5,6,7,8-tetrahydrofolate + L-serine [RHEA:15481]
Other members. Genes: SCUD_LOCUS425 (A0A183JCL7), SCUD_LOCUS14707 (A0A183KI52)
